Clusters of the STRING functional association network
Organism: Physcomitrium patens
Each line gives the genes, then the name.

PHYPA_019050, PHYPA_001640, PHYPA_009192, PHYPA_009811, PHYPA_005042 -> Mixed, incl. PRP38 family, and U1-like zinc finger
PHYPA_029539, PHYPA_021211, PHYPA_014064, PHYPA_008443, PHYPA_005152 -> PWI domain superfamily
PHYPA_031045, PHYPA_029626, PHYPA_027417, PHYPA_024784, PHYPA_024951, PHYPA_023945, PHYPA_020680, PHYPA_015534, PHYPA_013272, PHYPA_008998, PHYPA_002689, PHYPA_003323, PHYPA_000948, PHYPA_001051, PHYPA_019543 -> mRNA splice site selection, and Pre-mRNA-processing factor Prp40
PHYPA_031045, PHYPA_029626, PHYPA_023945, PHYPA_002689, PHYPA_003323 -> LUC7 N_terminus, and mRNA 5-splice site recognition
PHYPA_024784, PHYPA_024951, PHYPA_015534, PHYPA_013272, PHYPA_008998, PHYPA_000948 -> Mixed, incl. Splicing factor 1 helix-hairpin domain, and Stem-specific protein TSJT1-like
PHYPA_031249, PHYPA_031256, PHYPA_026579, PHYPA_025422, PHYPA_023779, PHYPA_022382, PHYPA_019932, PHYPA_014228, PHYPA_012865, PHYPA_010935, PHYPA_007923, PHYPA_005261, PHYPA_005321, PHYPA_003327, PHYPA_028523, PHYPA_027992 -> Mixed, incl. G-patch domain, and DHX15, DEXH-box helicase domain
PHYPA_031249, PHYPA_031256, PHYPA_025422, PHYPA_014228, PHYPA_012865, PHYPA_010935, PHYPA_005321, PHYPA_003327, PHYPA_028523, PHYPA_027992 -> Mixed, incl. DHX15, DEXH-box helicase domain, and SUA-like, OCRE domain
PHYPA_031249, PHYPA_010935, PHYPA_005321, PHYPA_028523, PHYPA_027992 -> DHX15, DEXH-box helicase domain, and Regulation of ribosome biogenesis
PHYPA_030648, PHYPA_028212, PHYPA_027175, PHYPA_024564, PHYPA_024602, PHYPA_022029, PHYPA_019984, PHYPA_015376, PHYPA_013588, PHYPA_013758, PHYPA_012846, PHYPA_013129, PHYPA_011731, PHYPA_007286, PHYPA_004995, PHYPA_002548, PHYPA_003253, PHYPA_000232, PHYPA_000427, PHYPA_000692, PHYPA_001851, PHYPA_001896, PHYPA_009114, PHYPA_026998, PHYPA_003053, PHYPA_018054, PHYPA_029403, PHYPA_028455 -> Mixed, incl. Cyclophilin-type peptidyl-prolyl cis-trans isomerase, cyclophilin A-like, and Spliceosomal complex disassembly
PHYPA_022029, PHYPA_019984, PHYPA_013588, PHYPA_013758, PHYPA_012846, PHYPA_007286, PHYPA_002548, PHYPA_003253, PHYPA_000427, PHYPA_000692, PHYPA_001896, PHYPA_009114, PHYPA_026998, PHYPA_003053, PHYPA_018054 -> Mixed, incl. Negative regulation of transferase activity, and XAP5 protein
PHYPA_019984, PHYPA_013588, PHYPA_013758, PHYPA_012846, PHYPA_000427, PHYPA_000692, PHYPA_009114, PHYPA_026998, PHYPA_003053, PHYPA_018054 -> Mixed, incl. PRKR-interacting protein 1, and Protein FAM32A
PHYPA_013588, PHYPA_012846, PHYPA_000692, PHYPA_009114, PHYPA_026998 -> Mixed, incl. Protein FAM32A, and PRKR-interacting protein 1
PHYPA_027175, PHYPA_024564, PHYPA_024602, PHYPA_015376, PHYPA_013129, PHYPA_011731, PHYPA_004995, PHYPA_000232, PHYPA_029403, PHYPA_028455 -> Mixed, incl. Cyclophilin-type peptidyl-prolyl cis-trans isomerase, cyclophilin A-like, and Spliceosomal complex disassembly
PHYPA_027175, PHYPA_024602, PHYPA_013129, PHYPA_004995, PHYPA_000232 -> Cyclophilin-type peptidyl-prolyl cis-trans isomerase, cyclophilin A-like, and Site of double-strand break
PHYPA_028874, PHYPA_027933, PHYPA_018248, PHYPA_013374, PHYPA_002895, PHYPA_000979 -> Tudor domain, and SR140, RNA recognition motif
PHYPA_023580, PHYPA_023699, PHYPA_023086, PHYPA_009982, PHYPA_000869, PHYPA_025833 -> SNRNP25, ubiquitin-like domain, and U12-type spliceosomal complex
PHYPA_029727, PHYPA_029911, PHYPA_027824, PHYPA_026698, PHYPA_027181, PHYPA_025919, PHYPA_026315, PHYPA_025209, PHYPA_025265, PHYPA_024348, PHYPA_024387, PHYPA_023023, PHYPA_021934, PHYPA_022014, PHYPA_020806, PHYPA_021305, PHYPA_018435, PHYPA_018987, PHYPA_016795, PHYPA_016805, PHYPA_015798, PHYPA_016728, PHYPA_015158, PHYPA_015277, PHYPA_015348, PHYPA_009831, PHYPA_009996, PHYPA_010872, PHYPA_010919, PHYPA_008411, PHYPA_007325, PHYPA_008229, PHYPA_006263, PHYPA_006801, PHYPA_002219, PHYPA_000735, PHYPA_009150, PHYPA_007336, PHYPA_012881, PHYPA_015226, PHYPA_015213, PHYPA_003048, PHYPA_016800, PHYPA_013293, PHYPA_020039, PHYPA_020070, PHYPA_019510, PHYPA_027019, PHYPA_000737 -> mRNA transport, and Nuclear cap binding complex
PHYPA_026698, PHYPA_025919, PHYPA_026315, PHYPA_025209, PHYPA_025265, PHYPA_024348, PHYPA_024387, PHYPA_023023, PHYPA_022014, PHYPA_018435, PHYPA_018987, PHYPA_015798, PHYPA_016728, PHYPA_015277, PHYPA_015348, PHYPA_009831, PHYPA_010919, PHYPA_006263, PHYPA_006801, PHYPA_000735, PHYPA_012881, PHYPA_003048, PHYPA_020070, PHYPA_027019, PHYPA_000737 -> Mixed, incl. Exon-exon junction complex, and ISG15 antiviral mechanism
PHYPA_026698, PHYPA_025919, PHYPA_025209, PHYPA_025265, PHYPA_024348, PHYPA_015798, PHYPA_015277, PHYPA_015348, PHYPA_009831, PHYPA_006263, PHYPA_006801, PHYPA_000735, PHYPA_003048, PHYPA_000737 -> Exon-exon junction complex, and UPF3 domain
PHYPA_026698, PHYPA_024348, PHYPA_015348, PHYPA_009831, PHYPA_006801, PHYPA_003048, PHYPA_000737 -> Exon-exon junction complex, and ISG15 antiviral mechanism
PHYPA_025919, PHYPA_025209, PHYPA_025265, PHYPA_015798, PHYPA_015277, PHYPA_006263, PHYPA_000735 -> Long-day photoperiodism, and Mago nashi protein
PHYPA_022014, PHYPA_018435, PHYPA_018987, PHYPA_012881, PHYPA_020070 -> Pinin, and Acinus, RNA recognition motif
PHYPA_029727, PHYPA_029911, PHYPA_021934, PHYPA_020806, PHYPA_021305, PHYPA_016795, PHYPA_016805, PHYPA_015158, PHYPA_009996, PHYPA_010872, PHYPA_008411, PHYPA_008229, PHYPA_002219, PHYPA_009150, PHYPA_007336, PHYPA_015226, PHYPA_015213, PHYPA_016800, PHYPA_013293, PHYPA_020039, PHYPA_019510 -> Transcription export complex, and Nuclear cap binding complex
PHYPA_029911, PHYPA_021305, PHYPA_016795, PHYPA_016805, PHYPA_015158, PHYPA_009996, PHYPA_010872, PHYPA_008411, PHYPA_008229, PHYPA_002219, PHYPA_015226, PHYPA_015213, PHYPA_016800, PHYPA_020039, PHYPA_019510 -> Transcription export complex, and Chromatin target of PRMT1 protein, C-terminal
PHYPA_029911, PHYPA_021305, PHYPA_015158, PHYPA_009996, PHYPA_010872, PHYPA_008411, PHYPA_002219, PHYPA_015226, PHYPA_020039, PHYPA_019510 -> Transcription export complex, and Chromatin target of PRMT1 protein, C-terminal
PHYPA_015158, PHYPA_010872, PHYPA_002219, PHYPA_020039, PHYPA_019510 -> Transcription export complex
PHYPA_029727, PHYPA_021934, PHYPA_020806, PHYPA_009150, PHYPA_007336, PHYPA_013293 -> Nuclear cap binding complex
PHYPA_029437, PHYPA_029629, PHYPA_024862, PHYPA_022089, PHYPA_022237, PHYPA_022388, PHYPA_020290, PHYPA_021017, PHYPA_019848, PHYPA_018254, PHYPA_018934, PHYPA_015892, PHYPA_015635, PHYPA_013664, PHYPA_012554, PHYPA_009949, PHYPA_010092, PHYPA_008720, PHYPA_007730, PHYPA_007731, PHYPA_005728, PHYPA_004935, PHYPA_002089, PHYPA_001432, PHYPA_001431, PHYPA_001652, PHYPA_017998, SCL33, SC39, SCL42 -> pre-mRNA 3-splice site binding, and Nuclear speck
PHYPA_029437, PHYPA_029629, PHYPA_022089, PHYPA_022388, PHYPA_021017, PHYPA_019848, PHYPA_018254, PHYPA_015892, PHYPA_013664, PHYPA_012554, PHYPA_008720, PHYPA_005728, PHYPA_004935, PHYPA_002089, PHYPA_001432, PHYPA_017998 -> pre-mRNA 3-splice site binding, and F-box protein EID1-like
PHYPA_029437, PHYPA_029629, PHYPA_022089, PHYPA_022388, PHYPA_021017, PHYPA_018254, PHYPA_013664, PHYPA_008720, PHYPA_004935, PHYPA_002089, PHYPA_001432 -> U2AF complex, and Nuclear speck
PHYPA_029437, PHYPA_022089, PHYPA_013664, PHYPA_008720, PHYPA_004935 -> U2AF complex
PHYPA_024862, PHYPA_022237, PHYPA_020290, PHYPA_018934, PHYPA_015635, PHYPA_009949, PHYPA_010092, PHYPA_007730, PHYPA_007731, PHYPA_001431, PHYPA_001652, SCL33, SC39 -> Nuclear speck
PHYPA_022237, PHYPA_020290, PHYPA_018934, PHYPA_009949, PHYPA_010092, PHYPA_007731, PHYPA_001431 -> Nuclear speck
PHYPA_024862, PHYPA_015635, PHYPA_007730, PHYPA_001652, SC39 -> Nuclear speck
PHYPA_024426, PHYPA_008319, PHYPA_002646, PHYPA_016830, PHYPA_019406, PHYPA_027999 -> Mixed, incl. Inactive poly [ADP-ribose] polymerase RCD1/SRO1-5, and SWAP/Surp
PHYPA_025844, PHYPA_023836, PHYPA_019642, PHYPA_000963, PHYPA_001642, PHYPA_018035 -> Regulatory protein NPR, and Seed dormancy control
PHYPA_028051, PHYPA_027389, PHYPA_018033, PHYPA_016194, PHYPA_014587, PHYPA_014591, PHYPA_015634, PHYPA_011755, PHYPA_010241, PHYPA_010701 -> Mixed, incl. SURP and G-patch domain-containing protein 1/2, and BURAN domain
PHYPA_018033, PHYPA_015634, PHYPA_011755, PHYPA_010241, PHYPA_010701 -> Mixed, incl. Splicing factor, RBM39-like, and Splicing factor 1 helix-hairpin domain
PHYPA_026111, PHYPA_016619, PHYPA_005088, PHYPA_011138, PHYPA_022761 -> ASAP complex, and Peptidyl-tyrosine modification
PHYPA_030947, PHYPA_029658, PHYPA_028530, PHYPA_028019, PHYPA_028139, PHYPA_025730, PHYPA_025957, PHYPA_026057, PHYPA_024939, PHYPA_024967, PHYPA_024440, PHYPA_022409, PHYPA_020554, PHYPA_020551, PHYPA_021073, PHYPA_017836, PHYPA_018306, PHYPA_018301, PHYPA_018468, PHYPA_018462, PHYPA_014777, PHYPA_015407, PHYPA_015557, PHYPA_013279, PHYPA_013449, PHYPA_013768, PHYPA_014045, PHYPA_012265, PHYPA_012564, PHYPA_011122, PHYPA_009822, PHYPA_010064, PHYPA_007860, PHYPA_004649, PHYPA_002413, PHYPA_002504, PHYPA_001794, PHYPA_023111, PHYPA_022705, PHYPA_008086, PHYPA_025820, PHYPA_028291, PHYPA_013682, PHYPA_001075, PHYPA_008451, SWDB1501, PHYPA_008870, PHYPA_011525, PHYPA_028715, PHYPA_008153 -> mRNA 3-end processing, and Telomere maintenance in response to DNA damage
